Phosphatidylcholine biosynthesis in Penicillium nalgiovense

Class: Phospholipid metabolism. Proteins placed by automatic annotation (unreviewed entries).

Member: phosphatidylethanolamine N-methyltransferase (EC 2.1.1.17). Genes: PENNAL_c0066G06146 (A0A1V6XNH2)
  a 1,2-diacyl-sn-glycero-3-phosphoethanolamine + S-adenosyl-L-methionine = a 1,2-diacyl-sn-glycero-3-phospho-N-methylethanolamine + S-adenosyl-L-homocysteine + H(+) [RHEA:11164]
Member: phosphatidyl-N-methylethanolamine N-methyltransferase (EC 2.1.1.71). Genes: PENNAL_c0029G08957 (A0A1V6Y9D2)
  a 1,2-diacyl-sn-glycero-3-phospho-N,N-dimethylethanolamine + S-adenosyl-L-methionine = a 1,2-diacyl-sn-glycero-3-phosphocholine + S-adenosyl-L-homocysteine + H(+) [RHEA:32739]
  a 1,2-diacyl-sn-glycero-3-phospho-N-methylethanolamine + S-adenosyl-L-methionine = a 1,2-diacyl-sn-glycero-3-phospho-N,N-dimethylethanolamine + S-adenosyl-L-homocysteine + H(+) [RHEA:32735]
